A KEGG organism pathway
Organism: Salisediminibacterium beveridgei (Prokaryotes > Bacteria > Bacilli > Salisediminibacterium)
Genes are placed on KEGG's reference pathway by orthology. The organism may not use every step.

Reactions:
  3-Hydroxyanthranilate => Cinnavalininate. 2 3-Hydroxyanthranilate + 4 Oxygen <=> Cinnavalininate + 2 Superoxide + 2 Hydrogen peroxide + 2 H+ (R02670, EC 1.11.1.21). Catalysed by catalase-peroxidase: katG (BBEV_2945).
  Indole-3-acetaldehyde => Indole-3-acetate. Indole-3-acetaldehyde + NAD+ + H2O <=> Indole-3-acetate + NADH + H+ (R02678, EC 1.2.1.3). Catalysed by aldehyde dehydrogenase (NAD+): BBEV_2357.
  (Indol-3-yl)acetamide => Indole-3-acetate. (Indol-3-yl)acetamide + H2O <=> Indole-3-acetate + Ammonia (R03096, EC 3.5.1.4). Catalysed by amidase: nylA (BBEV_1588), gatA-1 (BBEV_2156), gatA-3 (BBEV_2698).
  3-Hydroxykynurenamine => 4,8-Dihydroxyquinoline. 3-Hydroxykynurenamine + Oxygen <=> 4,8-Dihydroxyquinoline + Ammonia + Hydrogen peroxide (R04907, EC 1.4.3.4). Catalysed by monoamine oxidase: aofH (BBEV_2760).
  2-Oxoadipate => Glutaryl-CoA. 2-Oxoadipate + CoA + NAD+ <=> Glutaryl-CoA + CO2 + NADH + H+ (R01933, EC 1.2.1.-). Catalysed by dihydrolipoyl dehydrogenase: bfmBC (BBEV_1320), pdhD (BBEV_1960); 2-oxoglutarate dehydrogenase E2 component (dihydrolipoamide succinyltransferase): odhB (BBEV_1529).
  Acetoacetyl-CoA => Acetyl-CoA. 2 Acetyl-CoA <=> CoA + Acetoacetyl-CoA (R00238, EC 2.3.1.9). Catalysed by acetyl-CoA C-acetyltransferase: mmgA (BBEV_0150).
  5-Hydroxykynurenamine => 4,6-Dihydroxyquinoline. 5-Hydroxykynurenamine + H2O + Oxygen <=> 4,6-Dihydroxyquinoline + Ammonia + Hydrogen peroxide + H2O (R04908, EC 1.4.3.4). Catalysed by monoamine oxidase: aofH.
  Serotonin => 5-Hydroxyindoleacetaldehyde. Serotonin + H2O + Oxygen <=> 5-Hydroxyindoleacetaldehyde + Ammonia + Hydrogen peroxide (R02908, EC 1.4.3.4). Catalysed by monoamine oxidase: aofH.
  5-Hydroxyindoleacetaldehyde => 5-Hydroxyindoleacetate. 5-Hydroxyindoleacetaldehyde + NAD+ + H2O <=> 5-Hydroxyindoleacetate + H+ + NADH (R04903, EC 1.2.1.3). Catalysed by aldehyde dehydrogenase (NAD+): BBEV_2357.
  Tryptamine => Indole-3-acetaldehyde. Tryptamine + H2O + Oxygen <=> Indole-3-acetaldehyde + Ammonia + Hydrogen peroxide (R02173, EC 1.4.3.4). Catalysed by monoamine oxidase: aofH.

This pathway is Tryptophan metabolism - Salisediminibacterium beveridgei.
KEGG pathway bbev00380
Class: Metabolism > Amino acid metabolism
